Tetrahydrofolate interconversion in Chondrus crispus

Class: One-carbon metabolism. Proteins placed by automatic annotation (unreviewed entries).

Member: glycine hydroxymethyltransferase (EC 2.1.2.1). Genes: CHC_T00003518001 (R7Q8V1)
  (6R)-5,10-methylene-5,6,7,8-tetrahydrofolate + glycine + H2O = (6S)-5,6,7,8-tetrahydrofolate + L-serine [RHEA:15481]
Other members. Genes: CHC_T00008486001 (R7Q356), CHC_T00009198001 (R7QEH6), CHC_T00009460001 (R7QGY1), CHC_T00008323001 (S0F2S0)
